Organism: Paramagnetospirillum kuznetsovii. Proteins placed by automatic annotation (unreviewed entries).

Sub-pathway: AMP from ADP
Step 1 of 1: adenylate kinase (EC 2.7.4.3). Genes: adk (CU669_13840, A0A364NVY7)
  AMP + ATP = 2 ADP [RHEA:12973]

Sub-pathway: AMP from adenine
Step 1 of 1: adenine phosphoribosyltransferase (EC 2.4.2.7). Genes: apt (CU669_14920, A0A364NVM5)
  AMP + diphosphate = 5-phospho-alpha-D-ribose 1-diphosphate + adenine [RHEA:16609]

Pathway: AMP biosynthesis via salvage pathway (purine metabolism) in Paramagnetospirillum kuznetsovii.
